Glycerolipid metabolism in Otus sunia

Class: Lipid metabolism. Proteins placed by automatic annotation (unreviewed entries).

Member: diacylglycerol kinase (ATP) (EC 2.7.1.107). Genes: ENSOSUG00000005921.1 (A0A8C8ANZ1), ENSOSUG00000007967.1 (A0A8C8AWH7), ENSOSUG00000008283.1 (A0A8C8BEA0)
  a 1,2-diacyl-sn-glycerol + ATP = a 1,2-diacyl-sn-glycero-3-phosphate + ADP + H(+) [RHEA:10272]
  1,2-di-(9Z-octadecenoyl)-sn-glycerol + ATP = 1,2-di-(9Z-octadecenoyl)-sn-glycero-3-phosphate + ADP + H(+) [RHEA:40327]
Member: diacylglycerol kinase (ATP) (EC 2.7.1.107). Genes: ENSOSUG00000000870.1 (A0A8C8B0R3)
  a 1,2-diacyl-sn-glycerol + ATP = a 1,2-diacyl-sn-glycero-3-phosphate + ADP + H(+) [RHEA:10272]
  1,2-di-(9Z-octadecenoyl)-sn-glycerol + ATP = 1,2-di-(9Z-octadecenoyl)-sn-glycero-3-phosphate + ADP + H(+) [RHEA:40327]
  1-octadecanoyl-2-(5Z,8Z,11Z,14Z-eicosatetraenoyl)-sn-glycerol + ATP = 1-octadecanoyl-2-(5Z,8Z,11Z,14Z-eicosatetraenoyl)-sn-glycero-3-phosphate + ADP + H(+) [RHEA:40323]
Member: diacylglycerol kinase (ATP) (EC 2.7.1.107). Genes: ENSOSUG00000012495.1 (A0A8C8B984), ENSOSUG00000014993.1 (A0A8C8BKD1)
  a 1,2-diacyl-sn-glycerol + ATP = a 1,2-diacyl-sn-glycero-3-phosphate + ADP + H(+) [RHEA:10272]
  1,2-di-(9Z-octadecenoyl)-sn-glycerol + ATP = 1,2-di-(9Z-octadecenoyl)-sn-glycero-3-phosphate + ADP + H(+) [RHEA:40327]
  1-octadecanoyl-2-(5Z,8Z,11Z,14Z-eicosatetraenoyl)-sn-glycerol + ATP = 1-octadecanoyl-2-(5Z,8Z,11Z,14Z-eicosatetraenoyl)-sn-glycero-3-phosphate + ADP + H(+) [RHEA:40323]
  1,2-didecanoyl-sn-glycerol + ATP = 1,2-didecanoyl-sn-glycero-3-phosphate + ADP + H(+) [RHEA:43428]
Member: diacylglycerol kinase (ATP) (EC 2.7.1.107); alkylglycerol kinase (EC 2.7.1.93). Genes: ENSOSUG00000003869.1 (A0A8C8AEX9)
  a 1,2-diacyl-sn-glycerol + ATP = a 1,2-diacyl-sn-glycero-3-phosphate + ADP + H(+) [RHEA:10272]
  1,2-di-(9Z-octadecenoyl)-sn-glycerol + ATP = 1,2-di-(9Z-octadecenoyl)-sn-glycero-3-phosphate + ADP + H(+) [RHEA:40327]
  1-octadecanoyl-2-(5Z,8Z,11Z,14Z-eicosatetraenoyl)-sn-glycerol + ATP = 1-octadecanoyl-2-(5Z,8Z,11Z,14Z-eicosatetraenoyl)-sn-glycero-3-phosphate + ADP + H(+) [RHEA:40323]
  1,2-didecanoyl-sn-glycerol + ATP = 1,2-didecanoyl-sn-glycero-3-phosphate + ADP + H(+) [RHEA:43428]
  1-O-hexadecyl-2-acetyl-sn-glycerol + ATP = 1-O-hexadecyl-2-acetyl-sn-glycero-3-phosphate + ADP + H(+) [RHEA:41676]
  1-O-hexadecyl-sn-glycerol + ATP = 1-O-hexadecyl-sn-glycero-3-phosphate + ADP + H(+) [RHEA:41672]
  a 1-O-alkyl-sn-glycerol + ATP = a 1-O-alkyl-sn-glycero-3-phosphate + ADP + H(+) [RHEA:16937]
  1-O-alkyl-2-acyl-sn-glycerol + ATP = 1-O-alkyl-2-acyl-sn-glycero-3-phosphate + ADP + H(+) [RHEA:44072]
  1-O-hexadecyl-2-(9Z-octadecenoyl)-sn-glycerol + ATP = 1-O-hexadecyl-2-(9Z-octadecenoyl)-sn-glycero-3-phosphate + ADP + H(+) [RHEA:40407]
  1-O-hexadecyl-2-(5Z,8Z,11Z,14Z-eicosatetraenoyl)-sn-glycerol + ATP = 1-O-hexadecyl-2-(5Z,8Z,11Z,14Z-eicosatetraenoyl)-sn-glycero-3-phosphate + ADP + H(+) [RHEA:40403]
  1-hexadecanoyl-2-(9Z-octadecenoyl)-sn-glycerol + ATP = 1-hexadecanoyl-2-(9Z-octadecenoyl)-sn-glycero-3-phosphate + ADP + H(+) [RHEA:43416]
  1-eicosanoyl-2-(5Z,8Z,11Z,14Z)-eicosatetraenoyl-sn-glycerol + ATP = 1-eicosanoyl-2-(5Z,8Z,11Z,14Z)-eicosatetraenoyl-sn-glycero-3-phosphate + ADP + H(+) [RHEA:40331]
  1,2-di-(5Z,8Z,11Z,14Z)-eicosatetraenoyl-sn-glycerol + ATP = 1,2-di-(5Z,8Z,11Z,14Z)-eicosatetraenoyl-sn-glycero-3-phosphate + ADP + H(+) [RHEA:40351]
  1-hexadecanoyl-2-(5Z,8Z,11Z,14Z-eicosatetraenoyl)-sn-glycerol + ATP = 1-hexadecanoyl-2-(5Z,8Z,11Z,14Z-eicosatetraenoyl)-sn-glycero-3-phosphate + ADP + H(+) [RHEA:40335]
  1,2-ditetradecanoyl-sn-glycerol + ATP = 1,2-ditetradecanoyl-sn-glycero-3-phosphate + ADP + H(+) [RHEA:43444]
  1-octadecanoyl-2-(4Z,7Z,10Z,13Z,16Z,19Z-docosahexaenoyl)-sn-glycerol + ATP = 1-octadecanoyl-2-(4Z,7Z,10Z,13Z,16Z,19Z-docosahexaenoyl)-sn-glycero-3-phosphate + ADP + H(+) [RHEA:40359]
  1-(9Z-octadecenoyl)-2-hexadecanoyl-sn-glycerol + ATP = 1-(9Z)-octadecenoyl-2-hexadecanoyl-sn-glycero-3-phosphate + ADP + H(+) [RHEA:43420]
  1-octadecanoyl-2-(9Z-octadecenoyl)-sn-glycerol + ATP = 1-octadecanoyl-2-(9Z-octadecenoyl)-sn-glycero-3-phosphate + ADP + H(+) [RHEA:43424]
Member: diacylglycerol kinase (ATP) (EC 2.7.1.107); alkylglycerol kinase (EC 2.7.1.93). Genes: ENSOSUG00000003869.1 (A0A8C8AJ33)
  a 1,2-diacyl-sn-glycerol + ATP = a 1,2-diacyl-sn-glycero-3-phosphate + ADP + H(+) [RHEA:10272]
  1,2-di-(9Z-octadecenoyl)-sn-glycerol + ATP = 1,2-di-(9Z-octadecenoyl)-sn-glycero-3-phosphate + ADP + H(+) [RHEA:40327]
  1-octadecanoyl-2-(5Z,8Z,11Z,14Z-eicosatetraenoyl)-sn-glycerol + ATP = 1-octadecanoyl-2-(5Z,8Z,11Z,14Z-eicosatetraenoyl)-sn-glycero-3-phosphate + ADP + H(+) [RHEA:40323]
  1,2-didecanoyl-sn-glycerol + ATP = 1,2-didecanoyl-sn-glycero-3-phosphate + ADP + H(+) [RHEA:43428]
  1-O-hexadecyl-2-acetyl-sn-glycerol + ATP = 1-O-hexadecyl-2-acetyl-sn-glycero-3-phosphate + ADP + H(+) [RHEA:41676]
  1-O-alkyl-2-acyl-sn-glycerol + ATP = 1-O-alkyl-2-acyl-sn-glycero-3-phosphate + ADP + H(+) [RHEA:44072]
  1-O-hexadecyl-sn-glycerol + ATP = 1-O-hexadecyl-sn-glycero-3-phosphate + ADP + H(+) [RHEA:41672]
  a 1-O-alkyl-sn-glycerol + ATP = a 1-O-alkyl-sn-glycero-3-phosphate + ADP + H(+) [RHEA:16937]
  1-O-hexadecyl-2-(9Z-octadecenoyl)-sn-glycerol + ATP = 1-O-hexadecyl-2-(9Z-octadecenoyl)-sn-glycero-3-phosphate + ADP + H(+) [RHEA:40407]
  1-O-hexadecyl-2-(5Z,8Z,11Z,14Z-eicosatetraenoyl)-sn-glycerol + ATP = 1-O-hexadecyl-2-(5Z,8Z,11Z,14Z-eicosatetraenoyl)-sn-glycero-3-phosphate + ADP + H(+) [RHEA:40403]
  1-hexadecanoyl-2-(9Z-octadecenoyl)-sn-glycerol + ATP = 1-hexadecanoyl-2-(9Z-octadecenoyl)-sn-glycero-3-phosphate + ADP + H(+) [RHEA:43416]
  1,2-di-(5Z,8Z,11Z,14Z)-eicosatetraenoyl-sn-glycerol + ATP = 1,2-di-(5Z,8Z,11Z,14Z)-eicosatetraenoyl-sn-glycero-3-phosphate + ADP + H(+) [RHEA:40351]
  1-hexadecanoyl-2-(5Z,8Z,11Z,14Z-eicosatetraenoyl)-sn-glycerol + ATP = 1-hexadecanoyl-2-(5Z,8Z,11Z,14Z-eicosatetraenoyl)-sn-glycero-3-phosphate + ADP + H(+) [RHEA:40335]
  1-eicosanoyl-2-(5Z,8Z,11Z,14Z)-eicosatetraenoyl-sn-glycerol + ATP = 1-eicosanoyl-2-(5Z,8Z,11Z,14Z)-eicosatetraenoyl-sn-glycero-3-phosphate + ADP + H(+) [RHEA:40331]
  1-octadecanoyl-2-(9Z-octadecenoyl)-sn-glycerol + ATP = 1-octadecanoyl-2-(9Z-octadecenoyl)-sn-glycero-3-phosphate + ADP + H(+) [RHEA:43424]
  1-(9Z-octadecenoyl)-2-hexadecanoyl-sn-glycerol + ATP = 1-(9Z)-octadecenoyl-2-hexadecanoyl-sn-glycero-3-phosphate + ADP + H(+) [RHEA:43420]
  1,2-ditetradecanoyl-sn-glycerol + ATP = 1,2-ditetradecanoyl-sn-glycero-3-phosphate + ADP + H(+) [RHEA:43444]
  1-octadecanoyl-2-(4Z,7Z,10Z,13Z,16Z,19Z-docosahexaenoyl)-sn-glycerol + ATP = 1-octadecanoyl-2-(4Z,7Z,10Z,13Z,16Z,19Z-docosahexaenoyl)-sn-glycero-3-phosphate + ADP + H(+) [RHEA:40359]
Member: diacylglycerol kinase (ATP) (EC 2.7.1.107). Genes: ENSOSUG00000014103.1 (A0A8C8BHM9)
  a 1,2-diacyl-sn-glycerol + ATP = a 1,2-diacyl-sn-glycero-3-phosphate + ADP + H(+) [RHEA:10272]
  1,2-di-(9Z-octadecenoyl)-sn-glycerol + ATP = 1,2-di-(9Z-octadecenoyl)-sn-glycero-3-phosphate + ADP + H(+) [RHEA:40327]
  1-octadecanoyl-2-(9Z,12Z)-octadecadienoyl-sn-glycerol + ATP = 1-octadecanoyl-2-(9Z,12Z-octadecadienoyl)-sn-glycero-3-phosphate + ADP + H(+) [RHEA:40339]
  1-eicosanoyl-2-(5Z,8Z,11Z,14Z)-eicosatetraenoyl-sn-glycerol + ATP = 1-eicosanoyl-2-(5Z,8Z,11Z,14Z)-eicosatetraenoyl-sn-glycero-3-phosphate + ADP + H(+) [RHEA:40331]
  1,2-di-(5Z,8Z,11Z,14Z)-eicosatetraenoyl-sn-glycerol + ATP = 1,2-di-(5Z,8Z,11Z,14Z)-eicosatetraenoyl-sn-glycero-3-phosphate + ADP + H(+) [RHEA:40351]
  1-hexadecanoyl-2-(5Z,8Z,11Z,14Z-eicosatetraenoyl)-sn-glycerol + ATP = 1-hexadecanoyl-2-(5Z,8Z,11Z,14Z-eicosatetraenoyl)-sn-glycero-3-phosphate + ADP + H(+) [RHEA:40335]
  1,2-di-(9Z,12Z-octadecadienoyl)-sn-glycerol + ATP = 1,2-di-(9Z,12Z-octadecadienoyl)-sn-glycero-3-phosphate + ADP + H(+) [RHEA:40355]
Member: diacylglycerol kinase (ATP) (EC 2.7.1.107); ceramide kinase (EC 2.7.1.138); acylglycerol kinase (EC 2.7.1.94). Genes: ENSOSUG00000015605.1 (A0A8C8BRY6)
  a 1,2-diacyl-sn-glycerol + ATP = a 1,2-diacyl-sn-glycero-3-phosphate + ADP + H(+) [RHEA:10272]
  1,2-di-(9Z-octadecenoyl)-sn-glycerol + ATP = 1,2-di-(9Z-octadecenoyl)-sn-glycero-3-phosphate + ADP + H(+) [RHEA:40327]
  1-hexadecanoyl-sn-glycerol + ATP = 1-hexadecanoyl-sn-glycero-3-phosphate + ADP + H(+) [RHEA:43308]
  N-(hexanoyl)sphing-4-enine + ATP = N-hexanoylsphing-4-enine 1-phosphate + ADP + H(+) [RHEA:43312]
  2-(5Z,8Z,11Z,14Z-eicosatetraenoyl)-glycerol + ATP = 2-(5Z,8Z,11Z,14Z-eicosatetraenoyl)-sn-glycero-3-phosphate + ADP + H(+) [RHEA:43316]
  a 2-acylglycerol + ATP = a 2-acyl-sn-glycerol 3-phosphate + ADP + H(+) [RHEA:39847]
  an N-acylsphing-4-enine + ATP = an N-acylsphing-4-enine 1-phosphate + ADP + H(+) [RHEA:17929]
  1-(9Z-octadecenoyl)-sn-glycerol + ATP = 1-(9Z-octadecenoyl)-sn-glycero-3-phosphate + ADP + H(+) [RHEA:41079]
  a 1-acyl-sn-glycerol + ATP = a 1-acyl-sn-glycero-3-phosphate + ADP + H(+) [RHEA:33747]
  1-(5Z,8Z,11Z,14Z-eicosatetraenoyl)-sn-glycerol + ATP = 1-(5Z,8Z,11Z,14Z-eicosatetraenoyl)-sn-glycero-3-phosphate + ADP + H(+) [RHEA:43328]
  a monoacylglycerol + ATP = a monoacyl-sn-glycero-3-phosphate + ADP + H(+) [RHEA:19293]
Member: diacylglycerol kinase (ATP) (EC 2.7.1.107). Genes: ENSOSUG00000004638.1 (A0A8C8AJ11), ENSOSUG00000008283.1 (A0A8C8BCQ7)
  1,2-di-(9Z-octadecenoyl)-sn-glycerol + ATP = 1,2-di-(9Z-octadecenoyl)-sn-glycero-3-phosphate + ADP + H(+) [RHEA:40327]
  a 1,2-diacyl-sn-glycerol + ATP = a 1,2-diacyl-sn-glycero-3-phosphate + ADP + H(+) [RHEA:10272]
Member: diacylglycerol kinase (ATP) (EC 2.7.1.107); acylglycerol kinase (EC 2.7.1.94); ceramide kinase (EC 2.7.1.138). Genes: ENSOSUG00000015605.1 (A0A8C8EF51)
  1,2-di-(9Z-octadecenoyl)-sn-glycerol + ATP = 1,2-di-(9Z-octadecenoyl)-sn-glycero-3-phosphate + ADP + H(+) [RHEA:40327]
  a 1,2-diacyl-sn-glycerol + ATP = a 1,2-diacyl-sn-glycero-3-phosphate + ADP + H(+) [RHEA:10272]
  a monoacylglycerol + ATP = a monoacyl-sn-glycero-3-phosphate + ADP + H(+) [RHEA:19293]
  a 1-acyl-sn-glycerol + ATP = a 1-acyl-sn-glycero-3-phosphate + ADP + H(+) [RHEA:33747]
  1-(5Z,8Z,11Z,14Z-eicosatetraenoyl)-sn-glycerol + ATP = 1-(5Z,8Z,11Z,14Z-eicosatetraenoyl)-sn-glycero-3-phosphate + ADP + H(+) [RHEA:43328]
  an N-acylsphing-4-enine + ATP = an N-acylsphing-4-enine 1-phosphate + ADP + H(+) [RHEA:17929]
  a 2-acylglycerol + ATP = a 2-acyl-sn-glycerol 3-phosphate + ADP + H(+) [RHEA:39847]
  1-hexadecanoyl-sn-glycerol + ATP = 1-hexadecanoyl-sn-glycero-3-phosphate + ADP + H(+) [RHEA:43308]
  N-(hexanoyl)sphing-4-enine + ATP = N-hexanoylsphing-4-enine 1-phosphate + ADP + H(+) [RHEA:43312]
  2-(5Z,8Z,11Z,14Z-eicosatetraenoyl)-glycerol + ATP = 2-(5Z,8Z,11Z,14Z-eicosatetraenoyl)-sn-glycero-3-phosphate + ADP + H(+) [RHEA:43316]
  1-(9Z-octadecenoyl)-sn-glycerol + ATP = 1-(9Z-octadecenoyl)-sn-glycero-3-phosphate + ADP + H(+) [RHEA:41079]
Member: diacylglycerol kinase (ATP) (EC 2.7.1.107); ceramide kinase (EC 2.7.1.138); acylglycerol kinase (EC 2.7.1.94). Genes: ENSOSUG00000015605.1 (A0A8C8BTJ6)
  1,2-di-(9Z-octadecenoyl)-sn-glycerol + ATP = 1,2-di-(9Z-octadecenoyl)-sn-glycero-3-phosphate + ADP + H(+) [RHEA:40327]
  a 1,2-diacyl-sn-glycerol + ATP = a 1,2-diacyl-sn-glycero-3-phosphate + ADP + H(+) [RHEA:10272]
  a 2-acylglycerol + ATP = a 2-acyl-sn-glycerol 3-phosphate + ADP + H(+) [RHEA:39847]
  an N-acylsphing-4-enine + ATP = an N-acylsphing-4-enine 1-phosphate + ADP + H(+) [RHEA:17929]
  1-(9Z-octadecenoyl)-sn-glycerol + ATP = 1-(9Z-octadecenoyl)-sn-glycero-3-phosphate + ADP + H(+) [RHEA:41079]
  a monoacylglycerol + ATP = a monoacyl-sn-glycero-3-phosphate + ADP + H(+) [RHEA:19293]
  a 1-acyl-sn-glycerol + ATP = a 1-acyl-sn-glycero-3-phosphate + ADP + H(+) [RHEA:33747]
  1-(5Z,8Z,11Z,14Z-eicosatetraenoyl)-sn-glycerol + ATP = 1-(5Z,8Z,11Z,14Z-eicosatetraenoyl)-sn-glycero-3-phosphate + ADP + H(+) [RHEA:43328]
  1-hexadecanoyl-sn-glycerol + ATP = 1-hexadecanoyl-sn-glycero-3-phosphate + ADP + H(+) [RHEA:43308]
  N-(hexanoyl)sphing-4-enine + ATP = N-hexanoylsphing-4-enine 1-phosphate + ADP + H(+) [RHEA:43312]
  2-(5Z,8Z,11Z,14Z-eicosatetraenoyl)-glycerol + ATP = 2-(5Z,8Z,11Z,14Z-eicosatetraenoyl)-sn-glycero-3-phosphate + ADP + H(+) [RHEA:43316]
Member: diacylglycerol kinase (ATP) (EC 2.7.1.107). Genes: ENSOSUG00000000870.1 (A0A8C8B391)
  1,2-di-(9Z-octadecenoyl)-sn-glycerol + ATP = 1,2-di-(9Z-octadecenoyl)-sn-glycero-3-phosphate + ADP + H(+) [RHEA:40327]
  a 1,2-diacyl-sn-glycerol + ATP = a 1,2-diacyl-sn-glycero-3-phosphate + ADP + H(+) [RHEA:10272]
  1-octadecanoyl-2-(5Z,8Z,11Z,14Z-eicosatetraenoyl)-sn-glycerol + ATP = 1-octadecanoyl-2-(5Z,8Z,11Z,14Z-eicosatetraenoyl)-sn-glycero-3-phosphate + ADP + H(+) [RHEA:40323]
Member: diacylglycerol kinase (ATP) (EC 2.7.1.107). Genes: ENSOSUG00000012495.1 (A0A8C8BBX4), ENSOSUG00000014993.1 (A0A8C8BK25)
  1,2-di-(9Z-octadecenoyl)-sn-glycerol + ATP = 1,2-di-(9Z-octadecenoyl)-sn-glycero-3-phosphate + ADP + H(+) [RHEA:40327]
  a 1,2-diacyl-sn-glycerol + ATP = a 1,2-diacyl-sn-glycero-3-phosphate + ADP + H(+) [RHEA:10272]
  1-octadecanoyl-2-(5Z,8Z,11Z,14Z-eicosatetraenoyl)-sn-glycerol + ATP = 1-octadecanoyl-2-(5Z,8Z,11Z,14Z-eicosatetraenoyl)-sn-glycero-3-phosphate + ADP + H(+) [RHEA:40323]
  1,2-didecanoyl-sn-glycerol + ATP = 1,2-didecanoyl-sn-glycero-3-phosphate + ADP + H(+) [RHEA:43428]
Member: diacylglycerol kinase (ATP) (EC 2.7.1.107); alkylglycerol kinase (EC 2.7.1.93). Genes: ENSOSUG00000003869.1 (A0A8C8AGD3)
  1,2-di-(9Z-octadecenoyl)-sn-glycerol + ATP = 1,2-di-(9Z-octadecenoyl)-sn-glycero-3-phosphate + ADP + H(+) [RHEA:40327]
  a 1,2-diacyl-sn-glycerol + ATP = a 1,2-diacyl-sn-glycero-3-phosphate + ADP + H(+) [RHEA:10272]
  1-octadecanoyl-2-(5Z,8Z,11Z,14Z-eicosatetraenoyl)-sn-glycerol + ATP = 1-octadecanoyl-2-(5Z,8Z,11Z,14Z-eicosatetraenoyl)-sn-glycero-3-phosphate + ADP + H(+) [RHEA:40323]
  1,2-didecanoyl-sn-glycerol + ATP = 1,2-didecanoyl-sn-glycero-3-phosphate + ADP + H(+) [RHEA:43428]
  1-O-hexadecyl-sn-glycerol + ATP = 1-O-hexadecyl-sn-glycero-3-phosphate + ADP + H(+) [RHEA:41672]
  1-O-hexadecyl-2-acetyl-sn-glycerol + ATP = 1-O-hexadecyl-2-acetyl-sn-glycero-3-phosphate + ADP + H(+) [RHEA:41676]
  1-O-alkyl-2-acyl-sn-glycerol + ATP = 1-O-alkyl-2-acyl-sn-glycero-3-phosphate + ADP + H(+) [RHEA:44072]
  a 1-O-alkyl-sn-glycerol + ATP = a 1-O-alkyl-sn-glycero-3-phosphate + ADP + H(+) [RHEA:16937]
  1-O-hexadecyl-2-(9Z-octadecenoyl)-sn-glycerol + ATP = 1-O-hexadecyl-2-(9Z-octadecenoyl)-sn-glycero-3-phosphate + ADP + H(+) [RHEA:40407]
  1-O-hexadecyl-2-(5Z,8Z,11Z,14Z-eicosatetraenoyl)-sn-glycerol + ATP = 1-O-hexadecyl-2-(5Z,8Z,11Z,14Z-eicosatetraenoyl)-sn-glycero-3-phosphate + ADP + H(+) [RHEA:40403]
  1-hexadecanoyl-2-(9Z-octadecenoyl)-sn-glycerol + ATP = 1-hexadecanoyl-2-(9Z-octadecenoyl)-sn-glycero-3-phosphate + ADP + H(+) [RHEA:43416]
  1,2-di-(5Z,8Z,11Z,14Z)-eicosatetraenoyl-sn-glycerol + ATP = 1,2-di-(5Z,8Z,11Z,14Z)-eicosatetraenoyl-sn-glycero-3-phosphate + ADP + H(+) [RHEA:40351]
  1-eicosanoyl-2-(5Z,8Z,11Z,14Z)-eicosatetraenoyl-sn-glycerol + ATP = 1-eicosanoyl-2-(5Z,8Z,11Z,14Z)-eicosatetraenoyl-sn-glycero-3-phosphate + ADP + H(+) [RHEA:40331]
  1-hexadecanoyl-2-(5Z,8Z,11Z,14Z-eicosatetraenoyl)-sn-glycerol + ATP = 1-hexadecanoyl-2-(5Z,8Z,11Z,14Z-eicosatetraenoyl)-sn-glycero-3-phosphate + ADP + H(+) [RHEA:40335]
  1-(9Z-octadecenoyl)-2-hexadecanoyl-sn-glycerol + ATP = 1-(9Z)-octadecenoyl-2-hexadecanoyl-sn-glycero-3-phosphate + ADP + H(+) [RHEA:43420]
  1-octadecanoyl-2-(9Z-octadecenoyl)-sn-glycerol + ATP = 1-octadecanoyl-2-(9Z-octadecenoyl)-sn-glycero-3-phosphate + ADP + H(+) [RHEA:43424]
  1-octadecanoyl-2-(4Z,7Z,10Z,13Z,16Z,19Z-docosahexaenoyl)-sn-glycerol + ATP = 1-octadecanoyl-2-(4Z,7Z,10Z,13Z,16Z,19Z-docosahexaenoyl)-sn-glycero-3-phosphate + ADP + H(+) [RHEA:40359]
  1,2-ditetradecanoyl-sn-glycerol + ATP = 1,2-ditetradecanoyl-sn-glycero-3-phosphate + ADP + H(+) [RHEA:43444]
Member: diacylglycerol kinase (ATP) (EC 2.7.1.107); alkylglycerol kinase (EC 2.7.1.93). Genes: ENSOSUG00000003869.1 (A0A8C8E7E1)
  1,2-di-(9Z-octadecenoyl)-sn-glycerol + ATP = 1,2-di-(9Z-octadecenoyl)-sn-glycero-3-phosphate + ADP + H(+) [RHEA:40327]
  a 1,2-diacyl-sn-glycerol + ATP = a 1,2-diacyl-sn-glycero-3-phosphate + ADP + H(+) [RHEA:10272]
  1-octadecanoyl-2-(5Z,8Z,11Z,14Z-eicosatetraenoyl)-sn-glycerol + ATP = 1-octadecanoyl-2-(5Z,8Z,11Z,14Z-eicosatetraenoyl)-sn-glycero-3-phosphate + ADP + H(+) [RHEA:40323]
  1,2-didecanoyl-sn-glycerol + ATP = 1,2-didecanoyl-sn-glycero-3-phosphate + ADP + H(+) [RHEA:43428]
  1-O-hexadecyl-2-acetyl-sn-glycerol + ATP = 1-O-hexadecyl-2-acetyl-sn-glycero-3-phosphate + ADP + H(+) [RHEA:41676]
  1-O-alkyl-2-acyl-sn-glycerol + ATP = 1-O-alkyl-2-acyl-sn-glycero-3-phosphate + ADP + H(+) [RHEA:44072]
  1-O-hexadecyl-sn-glycerol + ATP = 1-O-hexadecyl-sn-glycero-3-phosphate + ADP + H(+) [RHEA:41672]
  a 1-O-alkyl-sn-glycerol + ATP = a 1-O-alkyl-sn-glycero-3-phosphate + ADP + H(+) [RHEA:16937]
  1-O-hexadecyl-2-(5Z,8Z,11Z,14Z-eicosatetraenoyl)-sn-glycerol + ATP = 1-O-hexadecyl-2-(5Z,8Z,11Z,14Z-eicosatetraenoyl)-sn-glycero-3-phosphate + ADP + H(+) [RHEA:40403]
  1-hexadecanoyl-2-(9Z-octadecenoyl)-sn-glycerol + ATP = 1-hexadecanoyl-2-(9Z-octadecenoyl)-sn-glycero-3-phosphate + ADP + H(+) [RHEA:43416]
  1-O-hexadecyl-2-(9Z-octadecenoyl)-sn-glycerol + ATP = 1-O-hexadecyl-2-(9Z-octadecenoyl)-sn-glycero-3-phosphate + ADP + H(+) [RHEA:40407]
  1-eicosanoyl-2-(5Z,8Z,11Z,14Z)-eicosatetraenoyl-sn-glycerol + ATP = 1-eicosanoyl-2-(5Z,8Z,11Z,14Z)-eicosatetraenoyl-sn-glycero-3-phosphate + ADP + H(+) [RHEA:40331]
  1-hexadecanoyl-2-(5Z,8Z,11Z,14Z-eicosatetraenoyl)-sn-glycerol + ATP = 1-hexadecanoyl-2-(5Z,8Z,11Z,14Z-eicosatetraenoyl)-sn-glycero-3-phosphate + ADP + H(+) [RHEA:40335]
  1,2-di-(5Z,8Z,11Z,14Z)-eicosatetraenoyl-sn-glycerol + ATP = 1,2-di-(5Z,8Z,11Z,14Z)-eicosatetraenoyl-sn-glycero-3-phosphate + ADP + H(+) [RHEA:40351]
  1-octadecanoyl-2-(4Z,7Z,10Z,13Z,16Z,19Z-docosahexaenoyl)-sn-glycerol + ATP = 1-octadecanoyl-2-(4Z,7Z,10Z,13Z,16Z,19Z-docosahexaenoyl)-sn-glycero-3-phosphate + ADP + H(+) [RHEA:40359]
  1,2-ditetradecanoyl-sn-glycerol + ATP = 1,2-ditetradecanoyl-sn-glycero-3-phosphate + ADP + H(+) [RHEA:43444]
  1-octadecanoyl-2-(9Z-octadecenoyl)-sn-glycerol + ATP = 1-octadecanoyl-2-(9Z-octadecenoyl)-sn-glycero-3-phosphate + ADP + H(+) [RHEA:43424]
  1-(9Z-octadecenoyl)-2-hexadecanoyl-sn-glycerol + ATP = 1-(9Z)-octadecenoyl-2-hexadecanoyl-sn-glycero-3-phosphate + ADP + H(+) [RHEA:43420]
Member: diacylglycerol kinase (ATP) (EC 2.7.1.107); ceramide kinase (EC 2.7.1.138); acylglycerol kinase (EC 2.7.1.94). Genes: ENSOSUG00000015605.1 (A0A8C8BKQ3)
  1,2-di-(9Z-octadecenoyl)-sn-glycerol + ATP = 1,2-di-(9Z-octadecenoyl)-sn-glycero-3-phosphate + ADP + H(+) [RHEA:40327]
  a 1,2-diacyl-sn-glycerol + ATP = a 1,2-diacyl-sn-glycero-3-phosphate + ADP + H(+) [RHEA:10272]
  1-(9Z-octadecenoyl)-sn-glycerol + ATP = 1-(9Z-octadecenoyl)-sn-glycero-3-phosphate + ADP + H(+) [RHEA:41079]
  an N-acylsphing-4-enine + ATP = an N-acylsphing-4-enine 1-phosphate + ADP + H(+) [RHEA:17929]
  1-hexadecanoyl-sn-glycerol + ATP = 1-hexadecanoyl-sn-glycero-3-phosphate + ADP + H(+) [RHEA:43308]
  N-(hexanoyl)sphing-4-enine + ATP = N-hexanoylsphing-4-enine 1-phosphate + ADP + H(+) [RHEA:43312]
  2-(5Z,8Z,11Z,14Z-eicosatetraenoyl)-glycerol + ATP = 2-(5Z,8Z,11Z,14Z-eicosatetraenoyl)-sn-glycero-3-phosphate + ADP + H(+) [RHEA:43316]
  a 2-acylglycerol + ATP = a 2-acyl-sn-glycerol 3-phosphate + ADP + H(+) [RHEA:39847]
  a 1-acyl-sn-glycerol + ATP = a 1-acyl-sn-glycero-3-phosphate + ADP + H(+) [RHEA:33747]
  1-(5Z,8Z,11Z,14Z-eicosatetraenoyl)-sn-glycerol + ATP = 1-(5Z,8Z,11Z,14Z-eicosatetraenoyl)-sn-glycero-3-phosphate + ADP + H(+) [RHEA:43328]
  a monoacylglycerol + ATP = a monoacyl-sn-glycero-3-phosphate + ADP + H(+) [RHEA:19293]
